Pyruvate fermentation in Brenneria rubrifaciens

Class: Fermentation. Proteins placed by automatic annotation (unreviewed entries).

Sub-pathway: formate from pyruvate
Step 1 of 1: formate C-acetyltransferase (EC 2.3.1.54). Genes: pflB (EH207_10195, A0A4P8QPD2)
  formate + acetyl-CoA = pyruvate + CoA [RHEA:11844]
